Organism: Dyella monticola. Proteins placed by automatic annotation (unreviewed entries).

Member: anhydro-N-acetylmuramic acid kinase (EC 2.7.1.170). Genes: anmK (DWU98_16170, A0A370WU16)
  1,6-anhydro-N-acetyl-beta-muramate + ATP + H2O = N-acetyl-D-muramate 6-phosphate + ADP + H(+) [RHEA:24952]
Member: UDP-N-acetylmuramate L-alanyl-gamma-D-glutamyl-meso-2,6-diaminoheptanedioate ligase (EC 6.3.2.45). Genes: mpl (DWU98_14390, A0A370WVD6)
  UDP-N-acetyl-alpha-D-muramate + L-alanyl-gamma-D-glutamyl-meso-2,6-diaminopimelate + ATP = UDP-N-acetyl-alpha-D-muramoyl-L-alanyl-gamma-D-glutamyl-meso-2,6-diaminopimelate + ADP + phosphate + H(+) [RHEA:29563]
Other members. Genes: nagZ (DWU98_13365, A0A370WWI9)

Pathway: peptidoglycan recycling (cell wall biogenesis) in Dyella monticola.
